# DNA damage response

Organism: Populus trichocarpa
Source: MapMan bin assignment (PLAZA 5.0)

DNA damage response > DNA damage sensing and signalling (12):
LOC18094104, LOC18094139, LOC18094866, LOC18099164, LOC18099602, LOC7454490, LOC7467645, LOC7470423, LOC7481737, LOC7488338, LOC7489370, LOC7491886

DNA damage response > DNA-protein crosslink (DPC) repair (4):
LOC7479095, LOC7483646, LOC7490863, Potri.010G249400

DNA damage response > DNA repair polymerase activities (8):
LOC7465079, LOC7490072, LOC7465359, LOC7459057, LOC18095764, LOC7473291, Potri.011G142501, LOC7458982

DNA damage response > homologous recombination repair (HR) (27):
- LOC7480093 (protein gamma response 1)
- LOC7490962 (uncharacterized LOC7490962)
- LOC127904852 (non-structural maintenance of chromosomes element 4 homolog A-like)
- LOC7465500 (structural maintenance of chromosomes protein 6B)
- LOC7475054 (protein gamma response 1)
- LOC7474513 (BRCA1-associated RING domain protein 1)
- Potri.004G195600
- LOC7495838 (DNA repair protein RAD50)
- LOC7483599 (exonuclease 1)
- LOC7463317 (uncharacterized LOC7463317)
- LOC7457971 (uncharacterized LOC7457971)
- LOC7454452 (E3 SUMO-protein ligase MMS21)
- LOC7470967 (uncharacterized LOC7470967)
- LOC7463421 (protein BREAST CANCER SUSCEPTIBILITY 2 homolog B)
- LOC7468894 (uncharacterized LOC7468894)
- LOC18095655 (double-strand break repair protein MRE11)
- LOC7490649 (uncharacterized LOC7490649)
- LOC7470812 (protein BREAST CANCER SUSCEPTIBILITY 1 homolog)
- LOC7461392 (non-structural maintenance of chromosomes element 4 homolog A)
- LOC7475918 (uncharacterized LOC7475918)
- LOC18100270 (DNA repair protein RAD51 homolog)
- LOC7480063 (structural maintenance of chromosomes protein 5)
- LOC7493974 (uncharacterized LOC7493974)
- LOC7468934 (non-structural maintenance of chromosomes element 4 homolog A)
- LOC7474071 (nibrin homolog)
- LOC7463711 (uncharacterized LOC7463711)
- LOC18103105 (negative regulator of systemic acquired resistance SNI1)

DNA damage response > nonhomologous end-joining (NHEJ) repair (8):
LOC18102488, LOC18107097, LOC7464861, LOC7472336, LOC7474951, LOC7477456, LOC7484065, Potri.002G148200

DNA damage response > base excision repair (BER) (15):
- LOC18103998 (flap endonuclease 1)
- LOC7469594 (endonuclease III homolog 1, chloroplastic)
- LOC7458951 (DNA-(apurinic or apyrimidinic site) endonuclease, chloroplastic)
- LOC7481588 (uracil-DNA glycosylase, mitochondrial)
- LOC18095483 (polynucleotide 3'-phosphatase ZDP)
- LOC18096694 (formamidopyrimidine-DNA glycosylase)
- LOC7479830 (transcriptional activator DEMETER)
- LOC18099188 (DNA-(apurinic or apyrimidinic site) endonuclease 2)
- LOC7484030 (DNA-3-methyladenine glycosylase)
- LOC7490987 (DNA-repair protein XRCC1)
- LOC18101085 (DNA-(apurinic or apyrimidinic site) endonuclease 2)
- LOC7469168 (N-glycosylase/DNA lyase OGG1)
- LOC7491643 (transcriptional activator DEMETER)
- LOC7453820 (DNA-(apurinic or apyrimidinic site) endonuclease)
- LOC7463320 (DNA ligase 1)

DNA damage response > nucleotide excision repair (NER) (29):
- LOC7480701 (general transcription and DNA repair factor IIH helicase subunit XPD)
- LOC18097674 (general transcription factor IIH subunit 2)
- LOC7478534 (protein DAMAGED DNA-BINDING 2)
- LOC7474985 (general transcription and DNA repair factor IIH subunit TFB5)
- LOC7470811 (DNA damage-binding protein 1a)
- LOC7472752 (general transcription and DNA repair factor IIH helicase subunit XPB1)
- LOC18098692 (cyclin-H1-1)
- LOC7485263 (uncharacterized LOC7485263)
- LOC7456803 (general transcription and DNA repair factor IIH subunit TFB2)
- LOC7497253 (UV-stimulated scaffold protein A homolog)
- LOC7497327 (WD repeat-containing protein ATCSA-1)
- LOC18098811 (DNA excision repair protein ERCC-1)
- LOC7496941 (cyclin-dependent kinase D-2)
- LOC18094417 (general transcription and DNA repair factor IIH subunit TFB5)
- LOC7487392 (DNA repair protein RAD4)
- LOC7489425 (uncharacterized LOC7489425)
- LOC18105242 (UV-stimulated scaffold protein A homolog)
- LOC18107274 (DNA repair protein UVH3)
- LOC7455616 (ubiquitin C-terminal hydrolase 12)
- LOC7486860 (ubiquitin C-terminal hydrolase 12)
- LOC112323674 (cyclin-dependent kinase D-3)
- LOC18094546 (DNA repair endonuclease UVH1)
- LOC7469148 (general transcription and DNA repair factor IIH subunit TFB4)
- LOC7476380 (caltractin)
- LOC7491593 (ubiquitin C-terminal hydrolase 12)
- LOC7469919 (ubiquitin C-terminal hydrolase 12)
- LOC7466730 (general transcription and DNA repair factor IIH subunit TFB1-1)
- LOC7476928 (protein CHROMATIN REMODELING 8)
- Potri.005G061432

DNA damage response > mismatch repair (MMR) (7):
LOC112326168, LOC112327899, LOC18100405, LOC7455278, LOC7457943, LOC7474039, LOC7484706

DNA damage response > interstrand crosslink (ICL) repair (2):
- LOC7474569 (uncharacterized LOC7474569)
- LOC7466282 (DNA cross-link repair protein SNM1)

DNA damage response > photoreactivation (2):
LOC7475723 LOC18094411

Identifier: 14
Child terms with annotated genes: DNA damage response > DNA damage sensing and signalling (12); DNA damage response > DNA-protein crosslink (DPC) repair (4); DNA damage response > DNA repair polymerase activities (8); DNA damage response > homologous recombination repair (HR) (27); DNA damage response > nonhomologous end-joining (NHEJ) repair (8); DNA damage response > base excision repair (BER) (15); DNA damage response > nucleotide excision repair (NER) (29); DNA damage response > mismatch repair (MMR) (7); DNA damage response > interstrand crosslink (ICL) repair (2); DNA damage response > photoreactivation (2)
